Organism: Neurospora crassa OR74A. Proteins placed by automatic annotation (unreviewed entries).

Sub-pathway: UDP-alpha-D-glucuronate from UDP-alpha-D-glucose
Step 1 of 1: UDP-glucose 6-dehydrogenase (EC 1.1.1.22). Genes: NCU08228 (Q7S3L5), NCU04936 (V5IN23)
  UDP-alpha-D-glucose + 2 NAD(+) + H2O = UDP-alpha-D-glucuronate + 2 NADH + 3 H(+) [RHEA:23596]

Pathway: UDP-alpha-D-glucuronate biosynthesis (nucleotide-sugar biosynthesis) in Neurospora crassa OR74A.
